One subsystem of AGORA2 Paeniclostridium sordellii SSCC35109, a genome-scale metabolic model of Paeniclostridium sordellii SSCC35109, version 2.01: 5 reactions and 5 genes.
Reactions are grouped by the subsystem they have in other AGORA2 strains.

1. D-Fructose 1-Phosphate D-Glyceraldehyde-3-Phosphate-Lyase, EC 4.1.2.13
   D-Fructose 1-phosphate ⇌ Dihydroxyacetone phosphate + D-Glyceraldehyde  (cytoplasm)
   Genes: Paeniclostridium_sordellii_SSCC35109__.RAST.CDS.2978

2. L-fucose isomerase, EC 5.3.1.25
   L-fucose ⇌ L-fuculose  (cytoplasm)
   Genes: Paeniclostridium_sordellii_SSCC35109__.RAST.CDS.1436

3. L-fuculokinase, EC 2.7.1.51
   ATP + L-fuculose → ADP + L-Fuculose 1-phosphate + H+  (cytoplasm)
   Genes: Paeniclostridium_sordellii_SSCC35109__.RAST.CDS.1437

4. Alpha-galactosidase (EC 3.2.1.22)
   H2O + mannotriose (beta-1,4) ⇌ D-Galactose + Melibiose  (cytoplasm)
   Genes: Paeniclostridium_sordellii_SSCC35109__.RAST.CDS.693

5. Phosphomannomutase, EC 5.4.2.8
   D-Mannose 1-phosphate ⇌ D-Mannose 6-phosphate  (cytoplasm)
   Genes: Paeniclostridium_sordellii_SSCC35109__.RAST.CDS.2502

Subsystem: Fructose and mannose metabolism